triacylglycerol degradation

Organism: Chromochloris zofingiensis
Source: CzofingiensisCyc enzyme list, placed on PMN pathways by enzyme name (computationally predicted pathway/genome database)

Identifier: LIPAS-PWY
Synonyms: triacylglyceride degradation; triacylglycerol hydrolysis; lipolysis
Pathway class: Fatty Acid and Lipid Degradation
Linked pathways: a 1-monoglyceride -> monoacylglycerol metabolism; a triglyceride -> diacylglycerol and triacylglycerol biosynthesis
Evidence in the reference record: computational

Summary (from the reference record of this pathway):
Triacylglycerol (TAG) degradation is critical to many plants for which lipids rather than carbohydrates are the major seed storage reserves. The breakdown of the seed storage lipid provides carbon skeletons and energy that can drive postgerminative plant growth before the plant root system and photosynthetic capacity are fully established. TAG degradation occurs in the seed oil body where TAG is deposited and stored. The liberated free fatty acids are transported to glyoxysomes where they are converted to acetyl-CoAs via the beta oxidation pathway (fatty acid β-oxidation II (peroxisome)). The acetyl-CoAs are eventually converted to carbohydrates via glyoxylate cycle (superpathway of glyoxylate cycle and fatty acid degradation). It is generally thought that the hydrolytic attack of TAG primarily occurs at the sn-1 or sn-3 positions but not the sn-2 position. Sn-2 monoacylglycerols are naturally racemized to sn-1 monoacylglycerols to be completely hydrolyzed by monoacylglycerol lipases (pg255 in). Despite the importance of the pathway for plants, there is still not much known about the plant enzymes and genes of the pathway, especially di- and mono-acylglycerol lipases. To date, only an Arabidopsis triacylglycerol lipase has been biochemically and genetically proven to play a role in the breakdown of seed storage TAG during seed germination.

Reaction steps:
1. a triacyl-sn-glycerol + H2O => a 1,2-diacyl-sn-glycerol + a fatty acid + H+ (EC 3.1.1.34, 3.1.1.3; TRIACYLGLYCEROL-LIPASE-RXN)
   enzyme: TGL1, encoded by Cz04g23050, Cz12g10010, Cz02g29100, Cz09g11270, Cz01g38010, Cz03g14190, Cz01g06170, Cz09g29170, Cz03g39100, Cz09g13100, Cz09g21250, Cz10g05100, UNPLg00084, Cz10g14240, Cz09g17170, Cz13g03050, Cz19g06090, Cz07g16160, Cz16g10180, Cz13g06050, Cz16g10190, Cz18g12040, Cz12g18150, Cz01g00090, Cz15g15120, UNPLg00117, Cz06g34100, Cz06g19040, Cz12g14210, Cz03g10100, Cz06g35080, Cz05g24120, Cz12g14200, Cz05g29160
2. a 1,2-diacyl-sn-glycerol + H2O => a 2-acylglycerol + a fatty acid + H+ (EC 3.1.1.116, 3.1.1.79, 3.1.1.34; RXN-1602)
   no enzyme is linked to this step in the database
3. a 2-acylglycerol + H2O => glycerol + a fatty acid + H+ (EC 3.1.1.23, 3.1.1.79; RXN-7952)
   enzyme: 2-monoacylglycerol acylhydrolase, encoded by Cz14g04170, UNPLg00492, Cz02g13210, Cz02g33160, Cz18g10160, Cz06g31170

Genes (40): Cz04g23050, Cz12g10010, Cz02g29100, Cz09g11270, Cz01g38010, Cz03g14190, Cz01g06170, Cz09g29170, Cz03g39100, Cz09g13100, Cz09g21250, Cz10g05100, UNPLg00084, Cz10g14240, Cz09g17170, Cz13g03050, Cz19g06090, Cz07g16160, Cz16g10180, Cz13g06050, Cz16g10190, Cz18g12040, Cz12g18150, Cz01g00090, Cz15g15120, UNPLg00117, Cz06g34100, Cz06g19040, Cz12g14210, Cz03g10100, Cz06g35080, Cz05g24120, Cz12g14200, Cz05g29160, Cz14g04170, UNPLg00492, Cz02g13210, Cz02g33160, Cz18g10160, Cz06g31170
